Target: SDC2
Organism: Homo sapiens
Evidence: text mining, prediction, high-throughput screens or automatic expansion of pathway diagrams; not curated as such by hand
Identifier: P34741
Protein name: Syndecan-2

Text-mined or predicted regulation:
- PRRT2 (Proline-rich transmembrane protein 2) acts on SDC2 [NCI-PID; PMID 12507425, 8528141, 9244383]
- RPS6KA3 (Ribosomal protein S6 kinase alpha-3) acts on SDC2 [NetworKIN; PMID 17570479]
- HNF4A (Hepatocyte nuclear factor 4-alpha) induces transcription of SDC2 [ExTRI, PAZAR, DoRothEA confidence D; PMID 20530678, 22550000]
- Transcription factors without a cited paper, each regulates transcription of SDC2: CEBPA, SOX2 [PAZAR, ReMap, DoRothEA confidence B]; CTCF, E2F1, EGR1, ESR1, FOXA1, GATA2, GATA3, SPI1, STAT1, TAL1, TFAP2C [PAZAR, DoRothEA confidence D]; EP300 [ENCODE-distal]; ETV4 [HOCOMOCO, ReMap, DoRothEA confidence C]; FOXA2, HBP1, NCOA3, SIX2, SOX13, ZNF175 [ReMap, DoRothEA confidence D]; MITF [ARACNe-GTEx, PAZAR, DoRothEA confidence D]; PRDM14 [HOCOMOCO, PAZAR, DoRothEA confidence C]; ZNF263 [ENCODE-proximal, PAZAR, DoRothEA confidence D]
- Phosphorylation at Tyr179 by HRAS [NCI-PID; PMID 15752734, 16997272]
- Phosphorylation at Ser187 by PRRT2 [NCI-PID; PMID 12507425, 8528141, 9244383]; RPS6KA3 [KEA; PMID 17570479]
- Phosphorylation at Ser188 by PRRT2 [NCI-PID; PMID 12507425, 8528141, 9244383]
- Phosphorylation at Tyr191 by EPHB2 [NCI-PID; PMID 11580899, 16198615]
- Phosphorylation at Tyr200 by EPHB2 [NCI-PID, REACH; PMID 11580899, 16198615]